FMN biosynthesis in Burkholderia vietnamiensis G4

Class: Cofactor biosynthesis. Proteins placed by automatic annotation (unreviewed entries).

Sub-pathway: FMN from riboflavin (ATP route)
Step 1 of 1: riboflavin kinase (EC 2.7.1.26); FAD synthase (EC 2.7.7.2). Genes: Bcep1808_2589 (A4JH31)
  riboflavin + ATP = FMN + ADP + H(+) [RHEA:14357]
  FMN + ATP + H(+) = FAD + diphosphate [RHEA:17237]
